One subsystem of Gut microbiome atlas model msp_0951, a genome-scale metabolic model of unclassified Alistipes (metagenomic species pangenome msp_0951): 5 reactions.
The model file names no subsystems; reactions are grouped by the subsystem or pathway that their identifiers have in BiGG, VMH, KEGG or MetaCyc, so a group may be only a fragment of its pathway.

- Phosphate + Acetyl-CoA + H+ ⇌ CoA + Acetylphosphate in the cytosol. Acetyl-CoA:orthophosphate acetyltransferase (EC 2.3.1.8), no gene assigned.
- ADP + Acetylphosphate → ATP + Acetate + H+ in the cytosol. ATP:acetate phosphotransferase (EC 2.7.2.1, 2.7.2.15), no gene assigned.
- H2O + NAD + 3-Sulfinoalanine → NADH + H+ + L-Cysteate in the cytosol. rxn01758, no gene assigned.
- H+ + L-Cysteate → CO2 + Taurine in the cytosol. 3-Sulfoalanine carboxy-lyase (EC 4.1.1.15, 4.1.1.29), no gene assigned.
- H+ + 3-Sulfinoalanine → CO2 + Hypotaurine in the cytosol. 3-Sulfino-L-alanine carboxy-lyase (EC 4.1.1.15, 4.1.1.29), no gene assigned.

Subsystem: Taurine and hypotaurine metabolism